Other glycan degradation - Proteiniborus sp. MB09-C3
KEGG pathway prom00511
Organism: Proteiniborus sp. MB09-C3 (Prokaryotes > Bacteria > Clostridia > Proteiniborus)
Derived from the reference map by orthology, which does not show that the pathway is active here.
Only part of this genome's gene assignments is listed here.
Class: Metabolism > Glycan biosynthesis and metabolism

Genes:
* ebgA (QO263_16300): evolved beta-galactosidase subunit alpha [K12111; EC 3.2.1.23]
